Organism: Dioscorea dumetorum
Source: MapMan bin assignment (PLAZA 5.0)

Genes assigned to this bin (3):
- DDU088G0054
- DDU091G0006
- DDU094G0008

MapMan bin: Protein biosynthesis > translation initiation > mRNA loading > eIF-iso4F unwinding complex > component eIF-iso4E
Identifier: 17.4.2.4.1
Parent bin: Protein biosynthesis > translation initiation > mRNA loading > eIF-iso4F unwinding complex
